Organism: Homo sapiens
Evidence: text mining, prediction, high-throughput screens or automatic expansion of pathway diagrams; not curated as such by hand

Text-mined or predicted regulation:
- Transcription factors without a cited paper, each regulates transcription of [this gene product]: ATF2 [ReMap, DoRothEA confidence D]; CEBPA, EGR1 [JASPAR, PAZAR, DoRothEA confidence C]; CTCF, FOS, FOXA1, HNF4A, STAT1, TAL1, ZNF263 [PAZAR, DoRothEA confidence D]

Target: TSPAN33
Identifier: Q86UF1
Protein name: Tetraspanin-33